Photosynthesis > photophosphorylation > cytochrome b6/f complex > assembly > CCB cytochrome b6 maturation system (system IV) > CCB2 component
Ostreococcus lucimarinus, MapMan bin assignment (Mercator4 X4, Ensembl Plants 39)

Identifier: 1.1.2.9.1.2
Parent bin: Photosynthesis > photophosphorylation > cytochrome b6/f complex > assembly > CCB cytochrome b6 maturation system (system IV)

Genes assigned to this bin (1):
- OSTLU_93074 (hypothetical protein)
